Organism: Mangrovactinospora gilvigrisea. Proteins placed by automatic annotation (unreviewed entries).

Sub-pathway: menaquinol from 1,4-dihydroxy-2-naphthoate
Step 2 of 2: demethylmenaquinone methyltransferase (EC 2.1.1.163). Genes: menG (BIV57_02710, A0A1J7CHC1)
  a 2-demethylmenaquinol + S-adenosyl-L-methionine = a menaquinol + S-adenosyl-L-homocysteine + H(+) [RHEA:42640]

Not placed at a step:
Member: futalosine hydrolase (EC 3.2.2.26). Genes: mqnB (BIV57_12835, A0A1J7BEI4)
  futalosine + H2O = dehypoxanthine futalosine + hypoxanthine [RHEA:25904]
Member: 1,4-dihydroxy-2-naphthoyl-CoA synthase (EC 4.1.3.36). Genes: menB (BIV57_15620, A0A1J7BDC5)
  2-succinylbenzoyl-CoA + H(+) = 1,4-dihydroxy-2-naphthoyl-CoA + H2O [RHEA:26562]
Member: aminodeoxyfutalosine synthase (EC 2.5.1.120). Genes: mqnE (BIV57_02665, A0A1J7CHB3)
  3-[(1-carboxyvinyl)-oxy]benzoate + S-adenosyl-L-methionine + H2O = 6-amino-6-deoxyfutalosine + hydrogencarbonate + L-methionine + H(+) [RHEA:33075]
Member: cyclic dehypoxanthinyl futalosine synthase (EC 1.21.98.1). Genes: mqnC (BIV57_02700, A0A1J7CBY6)
  dehypoxanthine futalosine + S-adenosyl-L-methionine = cyclic dehypoxanthinylfutalosinate + 5'-deoxyadenosine + L-methionine + H(+) [RHEA:33083]
Member: 5,8-dihydroxy-2-naphthoate synthase (EC 4.1.99.29). Genes: mqnD (BIV57_12840, A0A1J7BEC8)
  cyclic dehypoxanthinylfutalosinate = 1,4-dihydroxy-6-naphthoate + dihydroxyacetone [RHEA:33087]
Member: chorismate dehydratase (EC 4.2.1.151). Genes: mqnA (BIV57_02695, A0A1J7BK24)
  chorismate = 3-[(1-carboxyvinyl)-oxy]benzoate + H2O [RHEA:40051]

Pathway: menaquinone biosynthesis (quinol/quinone metabolism) in Mangrovactinospora gilvigrisea.
